FMN biosynthesis in Spizaetus tyrannus

Class: Cofactor biosynthesis. Proteins placed by automatic annotation (unreviewed entries).

Sub-pathway: FMN from riboflavin (ATP route)
Step 1 of 1: riboflavin kinase (EC 2.7.1.26). Genes: Rfk_0 (SPITYR_R06635, A0A7L0BX26)
  riboflavin + ATP = FMN + ADP + H(+) [RHEA:14357]

Not placed at a step:
Other members. Genes: Rfk_1 (SPITYR_R11794, A0A7L0CWG0)
